Lysosome - Streptococcus nidrosiense
KEGG pathway snid04142
Organism: Streptococcus nidrosiense (Prokaryotes > Bacteria > Bacilli > Streptococcus)
Genes are placed on KEGG's reference pathway by orthology. The organism may not use every step.
Only part of this genome's gene assignments is listed here.
Class: Cellular Processes > Transport and catabolism

[Genes]
  AAFQ93_08230: SIALI-17 repeat-containing surface protein [K01197; EC 3.2.1.35]
